5,6,7,8-tetrahydromethanopterin biosynthesis in Desulfurococcus mucosus DSM 2162

Class: Cofactor biosynthesis. Proteins placed by automatic annotation (unreviewed entries).

Member: beta-ribofuranosylphenol 5'-phosphate synthase (EC 2.4.2.54). Genes: Desmu_0983 (E8R9W0)
  5-phospho-alpha-D-ribose 1-diphosphate + 4-hydroxybenzoate + H(+) = 4-(beta-D-ribofuranosyl)phenol 5'-phosphate + CO2 + diphosphate [RHEA:48556]
